Fatty acid biosynthesis in Jiulongibacter sediminis

Class: Lipid metabolism. Proteins placed by automatic annotation (unreviewed entries).

Member: beta-ketoacyl-[acyl-carrier-protein] synthase III (EC 2.3.1.180). Genes: fabH (AFM12_17410, A0A0P7BZE3), fabH (AFM12_10535, A0A0P7C8Z9)
  malonyl-[ACP] + acetyl-CoA + H(+) = 3-oxobutanoyl-[ACP] + CO2 + CoA [RHEA:12080]
Member: 3-oxoacyl-[acyl-carrier-protein] reductase (EC 1.1.1.100). Genes: AFM12_02930 (A0A0P7C7M9)
  a (3R)-hydroxyacyl-[ACP] + NADP(+) = a 3-oxoacyl-[ACP] + NADPH + H(+) [RHEA:17397]
Member: beta-ketoacyl-[acyl-carrier-protein] synthase I (EC 2.3.1.41); beta-ketoacyl-[acyl-carrier-protein] synthase II (EC 2.3.1.179). Genes: AFM12_09325 (A0A0P7C353)
  a fatty acyl-[ACP] + malonyl-[ACP] + H(+) = a 3-oxoacyl-[ACP] + holo-[ACP] + CO2 [RHEA:22836]
  (9Z)-hexadecenoyl-[ACP] + malonyl-[ACP] + H(+) = 3-oxo-(11Z)-octadecenoyl-[ACP] + holo-[ACP] + CO2 [RHEA:55040]
Other members. Genes: AFM12_17420 (A0A0P7BIQ5), acpP (AFM12_09330, A0A0P7C2A1)
